Organism: Shewanella oneidensis MR-1
Source: SONE211586Cyc 22.5 (computationally predicted pathway/genome database)

Steps:
1. stearate + a soluble [acyl-carrier protein] + ATP => a stearoyl-[acp] + AMP + diphosphate (EC 6.2.1.20)
   enzyme: bifunctional lysophospholipid transporter-2-acyl glycerophosphoethanolamine acyl transferase/acyl ACP synthetase, encoded by SO_0194; located in inner membrane
2. a stearoyl-[acp] + NAD(P)H + H+ => octadecanal + NAD(P)+ + a soluble [acyl-carrier protein] (EC 1.2.1.80)
   no enzyme is linked to this step in the database
3. octadecanal + oxygen + 2 NADPH + H+ => heptadecane + formate + H2O + 2 NADP+ (EC 4.1.99.5)
   no enzyme is linked to this step in the database

Genes (1): SO_0194

This is the pathway heptadecane biosynthesis

Identifier: PWY-6622
Synonyms: alkane biosynthesis
Pathway class: Alkane Biosynthesis
Linked pathways: a stearoyl-[acp] -> stearate biosynthesis II (bacteria and plants)
Evidence: computational
